Organism: Chlamydomonas reinhardtii
Source: MapMan bin assignment (MapMan 3, JGI v5.5)

Genes assigned to this bin (1):
- CHLRE_02g079200v5 (uncharacterized protein)

MapMan bin: "DNA > synthesis/chromatin structure > histone;RNA > regulation of transcription > CCAAT box binding factor family, HAP3"
Parent bin: "DNA > synthesis/chromatin structure > histone;RNA > regulation of transcription
